Organism: Qipengyuania atrilutea. Proteins placed by automatic annotation (unreviewed entries).

Other members. Genes: HUV48_03730 (A0A850H2J4)

Pathway: protein glycosylation (protein modification) in Qipengyuania atrilutea.
